L-alanine degradation II (to D-lactate) in Cladosiphon okamuranus
Subsystem of cokagem C.okamuranus carotenoid curated, a genome-scale metabolic model of Cladosiphon okamuranus. It holds 3 reactions and 9 genes.

1. L-alanine:2-oxoglutarate aminotransferase (ALANINE-AMINOTRANSFERASE-RXN)
   2-oxoglutarate + L-alanine <=> L-glutamate + pyruvate  (cytosol)
   Genes: (g6941.t1) or (g13902.t1)

2. NAD-dependent glutamate dehydrogenase (GLUTAMATE-DEHYDROGENASE-RXN)
   L-glutamate + H2O + NAD+ <=> ammonium + NADH + H+ + 2-oxoglutarate  (cytosol)
   Genes: (g13897.t1) or (g11728.t1) or (g12182.t1)

3. D-lactate dehydrogenase (DLACTDEHYDROGNAD-RXN)
   pyruvate + NADH + H+ => (R)-lactate + NAD+  (cytosol)
   Genes: (g16496.t1) or (g16241.t1) or (g4727.t1) or (g12678.t1)